Organism: Brachybacterium phenoliresistens. Proteins placed by automatic annotation (unreviewed entries).

Other members. Genes: pafA (BF93_06630, Z9JWD9)

Pathway: protein pupylation (protein modification) in Brachybacterium phenoliresistens.
